AGORA2 Pseudomonas mendocina NEB698: Tryptophan metabolism
Organism: Pseudomonas mendocina NEB698
9 reactions and 17 genes.
Reactions are grouped by the subsystem they have in other AGORA2 strains.

reaction | equation | compartment | EC | gene rule | PMID
ACACT1r: Acetyl Coenzyme A C-Acetyltransferase | 2 Acetyl-CoA <-> Acetoacetyl-CoA + CoA | cytoplasm | 2.3.1.9 | C7A17_RS24645 or C7A17_RS06290 or C7A17_RS15575 or C7A17_RS22025 or C7A17_RS01655 or C7A17_RS17355 or C7A17_RS15035 or C7A17_RS05305 or C7A17_RS16085 or C7A17_RS02750 or C7A17_RS15575 or C7A17_RS06290 or C7A17_RS24645 or C7A17_RS01655 or C7A17_RS22025 or C7A17_RS17355 or C7A17_RS15035 or C7A17_RS05305 or C7A17_RS02750 or C7A17_RS16085 | -
ANS: anthranilate synthase | chorismate + L-glutamine -> anthranilate + L-glutamate + H+ + Pyruvate | cytoplasm | 4.1.3.27 | C7A17_RS13980 and C7A17_RS13985 | -
ANPRT: anthranilate phosphoribosyltransferase | anthranilate + 5-Phospho-alpha-D-ribose 1-diphosphate -> Diphosphate + N-(5-Phospho-D-ribosyl)anthranilate | cytoplasm | 2.4.2.18 | C7A17_RS13990 | -
PRAI: phosphoribosylanthranilate isomerase | N-(5-Phospho-D-ribosyl)anthranilate <-> 1-(2-Carboxyphenylamino)-1-deoxy-D-ribulose 5-phosphate | cytoplasm | 5.3.1.24 | C7A17_RS21760 | -
IGPS: indole-3-glycerol-phosphate synthase | 1-(2-Carboxyphenylamino)-1-deoxy-D-ribulose 5-phosphate + H+ -> C-(3-Indolyl)-glycerol 3-phosphate + CO2 + H2O | cytoplasm | 4.1.1.48 | C7A17_RS13995 | -
TRPS1: tryptophan synthase (indoleglycerol phosphate) | C-(3-Indolyl)-glycerol 3-phosphate + L-serine -> Glyceraldehyde 3-phosphate + H2O + L-tryptophan | cytoplasm | 4.2.1.20 | C7A17_RS10025 and C7A17_RS10020 | -
TRPS3r: (1S,2R)-1-C-(indol-3-yl)glycerol 3-phosphate | C-(3-Indolyl)-glycerol 3-phosphate <-> Glyceraldehyde 3-phosphate + Indole | cytoplasm | 4.2.1.20 | C7A17_RS10025 and C7A17_RS10020 | -
TRPS2: tryptophan synthase (indole) | Indole + L-serine -> H2O + L-tryptophan | cytoplasm | 4.2.1.122, 4.2.1.20 | C7A17_RS10025 and C7A17_RS10020 | -
ANS2: anthranilate synthase 2 | chorismate + Ammonium -> anthranilate + H2O + H+ + Pyruvate | cytoplasm | 4.1.3.27 | C7A17_RS13985 and C7A17_RS13980 | -

Genes: C7A17_RS24645, C7A17_RS06290, C7A17_RS15575, C7A17_RS22025, C7A17_RS01655, C7A17_RS17355, C7A17_RS15035, C7A17_RS05305, C7A17_RS16085, C7A17_RS02750, C7A17_RS13990, C7A17_RS13980, C7A17_RS13985, C7A17_RS13995, C7A17_RS21760, C7A17_RS10025, C7A17_RS10020